L-histidine biosynthesis in Paracoccus tegillarcae

Class: Amino-acid biosynthesis. Proteins placed by automatic annotation (unreviewed entries).

Sub-pathway: L-histidine from 5-phospho-alpha-D-ribose 1-diphosphate
Step 1 of 9: ATP phosphoribosyltransferase (EC 2.4.2.17). Genes: CUV01_00945 (A0A2K9EFP8)
  1-(5-phospho-beta-D-ribosyl)-ATP + diphosphate = 5-phospho-alpha-D-ribose 1-diphosphate + ATP [RHEA:18473]
Step 2 of 9: phosphoribosyl-ATP diphosphatase (EC 3.6.1.31). Genes: hisE (CUV01_15620, A0A2K9F2N9)
  1-(5-phospho-beta-D-ribosyl)-ATP + H2O = 1-(5-phospho-beta-D-ribosyl)-5'-AMP + diphosphate + H(+) [RHEA:22828]
Step 3 of 9: phosphoribosyl-AMP cyclohydrolase (EC 3.5.4.19); phosphoribosyl-ATP diphosphatase (EC 3.6.1.31). Genes: hisI (CUV01_16255, A0A2K9EIA9)
  1-(5-phospho-beta-D-ribosyl)-5'-AMP + H2O = 1-(5-phospho-beta-D-ribosyl)-5-[(5-phospho-beta-D-ribosylamino)methylideneamino]imidazole-4-carboxamide [RHEA:20049]
  1-(5-phospho-beta-D-ribosyl)-ATP + H2O = 1-(5-phospho-beta-D-ribosyl)-5'-AMP + diphosphate + H(+) [RHEA:22828]
Step 4 of 9: 1-(5-phosphoribosyl)-5-[(5-phosphoribosylamino)methylideneamino]imidazole-4-carboxamide isomerase (EC 5.3.1.16). Genes: hisA (CUV01_15640, A0A2K9EUT5)
  1-(5-phospho-beta-D-ribosyl)-5-[(5-phospho-beta-D-ribosylamino)methylideneamino]imidazole-4-carboxamide = 5-[(5-phospho-1-deoxy-D-ribulos-1-ylimino)methylamino]-1-(5-phospho-beta-D-ribosyl)imidazole-4-carboxamide [RHEA:15469]
Step 5 of 9: imidazole glycerol-phosphate synthase (EC 4.3.2.10). Genes: hisF (CUV01_15625, A0A2K9EI27)
  5-[(5-phospho-1-deoxy-D-ribulos-1-ylimino)methylamino]-1-(5-phospho-beta-D-ribosyl)imidazole-4-carboxamide + L-glutamine = D-erythro-1-(imidazol-4-yl)glycerol 3-phosphate + 5-amino-1-(5-phospho-beta-D-ribosyl)imidazole-4-carboxamide + L-glutamate + H(+) [RHEA:24793]
Step 5 of 9: imidazole glycerol-phosphate synthase (EC 4.3.2.10); glutaminase (EC 3.5.1.2). Genes: hisH (CUV01_14155, A0A2K9ELR9)
  5-[(5-phospho-1-deoxy-D-ribulos-1-ylimino)methylamino]-1-(5-phospho-beta-D-ribosyl)imidazole-4-carboxamide + L-glutamine = D-erythro-1-(imidazol-4-yl)glycerol 3-phosphate + 5-amino-1-(5-phospho-beta-D-ribosyl)imidazole-4-carboxamide + L-glutamate + H(+) [RHEA:24793]
  L-glutamine + H2O = L-glutamate + NH4(+) [RHEA:15889]
Step 6 of 9: imidazoleglycerol-phosphate dehydratase (EC 4.2.1.19). Genes: hisB (CUV01_14160, A0A2K9F8A7)
  D-erythro-1-(imidazol-4-yl)glycerol 3-phosphate = 3-(imidazol-4-yl)-2-oxopropyl phosphate + H2O [RHEA:11040]
Step 7 of 9: histidinol-phosphate transaminase (EC 2.6.1.9). Genes: hisC (CUV01_17325, A0A2K9EIT4)
  L-histidinol phosphate + 2-oxoglutarate = 3-(imidazol-4-yl)-2-oxopropyl phosphate + L-glutamate [RHEA:23744]
Step 9 of 9: histidinol dehydrogenase (EC 1.1.1.23). Genes: hisD (CUV01_14315, A0A2K9EYL0)
  L-histidinol + 2 NAD(+) + H2O = L-histidine + 2 NADH + 3 H(+) [RHEA:20641]
